DNA damage response > DNA damage sensing and signalling > DNA damage checkpoint activation > ATR-ATRIP DNA damage sensor complex
Secale cereale, MapMan bin assignment (PLAZA 5.0)

Identifier: 14.1.3.1
Parent bin: DNA damage response > DNA damage sensing and signalling > DNA damage checkpoint activation
Child terms with annotated genes: DNA damage response > DNA damage sensing and signalling > DNA damage checkpoint activation > ATR-ATRIP DNA damage sensor complex > kinase component ATR (2); DNA damage response > DNA damage sensing and signalling > DNA damage checkpoint activation > ATR-ATRIP DNA damage sensor complex > kinase co-activator component ATRIP (1)

DNA damage response > DNA damage sensing and signalling > DNA damage checkpoint activation > ATR-ATRIP DNA damage sensor complex > kinase component ATR (2):
GWHGASIY029154 GWHGASIY036384

DNA damage response > DNA damage sensing and signalling > DNA damage checkpoint activation > ATR-ATRIP DNA damage sensor complex > kinase co-activator component ATRIP (1):
GWHGASIY030739
